A KEGG organism pathway
Organism: Crocodylus porosus (Australian saltwater crocodile) (Eukaryotes > Animals > Reptiles > Crocodylia)
The steps and any description are KEGG's general ones. This genome's genes are matched to them by orthology.

Reactions
* cis-4-Hydroxy-D-proline => 1-Pyrroline-4-hydroxy-2-carboxylate. cis-4-Hydroxy-D-proline + Oxygen <=> 1-Pyrroline-4-hydroxy-2-carboxylate + Hydrogen peroxide (R04221, EC 1.4.3.3). Catalysed by D-amino-acid oxidase: DAO (109312685).
* D-Ornithine => 5-Amino-2-oxopentanoic acid. D-Ornithine + H2O + Oxygen <=> 5-Amino-2-oxopentanoic acid + Ammonia + Hydrogen peroxide (R02457, EC 1.4.3.3). Catalysed by D-amino-acid oxidase: DAO.
* D-Arginine => 5-Guanidino-2-oxopentanoate. D-Arginine + H2O + Oxygen <=> 5-Guanidino-2-oxopentanoate + Ammonia + Hydrogen peroxide (R02923, EC 1.4.3.3). Catalysed by D-amino-acid oxidase: DAO.
* D-Aspartate => Oxaloacetate. D-Aspartate + H2O + Oxygen <=> Oxaloacetate + Ammonia + Hydrogen peroxide (R00359, EC 1.4.3.1). Catalysed by D-aspartate oxidase: DDO (109311932).
* D-Glutamine => D-Glutamate. D-Glutamine + H2O <=> D-Glutamate + Ammonia (R01579, EC 3.5.1.2). Catalysed by glutaminase: GLS (109322660).
* D-Glutamate => 5-Oxo-D-proline. D-Glutamate <=> 5-Oxo-D-proline + H2O (R01583, EC 4.2.1.48). Catalysed by D-glutamate cyclase: DGLUCY (109321685).
* D-Serine <=> Pyruvate. D-Serine <=> Pyruvate + Ammonia (R00221, EC 4.3.1.18). Catalysed by D-serine ammonia-lyase: 109306434.
* D-Proline => 1-Pyrroline-2-carboxylate. D-Proline + Oxygen <=> 1-Pyrroline-2-carboxylate + Hydrogen peroxide (R02894, EC 1.4.3.3). Catalysed by D-amino-acid oxidase: DAO.

The pathway described above: D-Amino acid metabolism - Crocodylus porosus (Australian saltwater crocodile)
KEGG pathway cpoo00470
Class: Metabolism > Metabolism of other amino acids
